MapMan bin: DNA damage response > DNA repair polymerase activities > DNA polymerase eta (POLH)
Species: Triticum aestivum
Database: MapMan bin assignment (PLAZA 5.0)
Identifier: 14.2.1
Parent bin: DNA damage response > DNA repair polymerase activities

Genes assigned to this bin (3):
- LOC123062100 (DNA polymerase eta)
- LOC123070829 (DNA polymerase eta)
- LOC123079219 (DNA polymerase eta)
